Peroxisomal fatty acid beta-oxidation in Aspergillus sergii

Class: Lipid metabolism. Proteins placed by automatic annotation (unreviewed entries).

Member: acyl-CoA oxidase (EC 1.3.3.6). Genes: BDV39DRAFT_215462 (A0A5N6X113), BDV39DRAFT_35583 (A0A5N6X9Z0)
  a 2,3-saturated acyl-CoA + O2 = a (2E)-enoyl-CoA + H2O2 [RHEA:38959]
Other members. Genes: BDV39DRAFT_212777 (A0A5N6WNG6)
